Fatty acid biosynthesis in Methylorubrum rhodinum

Class: Lipid metabolism. Proteins placed by automatic annotation (unreviewed entries).

Member: enoyl-[acyl-carrier-protein] reductase (NADH) (EC 1.3.1.9). Genes: HNR00_001705 (A0A840ZJ70), HNR00_002130 (A0A840ZKE4)
  a 2,3-saturated acyl-[ACP] + NAD(+) = a (2E)-enoyl-[ACP] + NADH + H(+) [RHEA:10240]
Member: beta-ketoacyl-[acyl-carrier-protein] synthase III (EC 2.3.1.180). Genes: fabH (HNR00_002992, A0A840ZM60)
  malonyl-[ACP] + acetyl-CoA + H(+) = 3-oxobutanoyl-[ACP] + CO2 + CoA [RHEA:12080]
Member: 3-hydroxyacyl-[acyl-carrier-protein] dehydratase (EC 4.2.1.59); trans-2-decenoyl-[acyl-carrier-protein] isomerase (EC 5.3.3.14). Genes: fabA (HNR00_001708, A0A840ZI82)
  a (3R)-hydroxyacyl-[ACP] = a (2E)-enoyl-[ACP] + H2O [RHEA:13097]
  (3R)-hydroxydecanoyl-[ACP] = (2E)-decenoyl-[ACP] + H2O [RHEA:41860]
  (2E)-decenoyl-[ACP] = (3Z)-decenoyl-[ACP] [RHEA:23568]
Member: 3-oxoacyl-[acyl-carrier-protein] reductase (EC 1.1.1.100). Genes: HNR00_001675 (A0A840ZJ45)
  a (3R)-hydroxyacyl-[ACP] + NADP(+) = a 3-oxoacyl-[ACP] + NADPH + H(+) [RHEA:17397]
Member: beta-ketoacyl-[acyl-carrier-protein] synthase I (EC 2.3.1.41); beta-ketoacyl-[acyl-carrier-protein] synthase II (EC 2.3.1.179). Genes: HNR00_001677 (A0A840ZGN8)
  a fatty acyl-[ACP] + malonyl-[ACP] + H(+) = a 3-oxoacyl-[ACP] + holo-[ACP] + CO2 [RHEA:22836]
  (9Z)-hexadecenoyl-[ACP] + malonyl-[ACP] + H(+) = 3-oxo-(11Z)-octadecenoyl-[ACP] + holo-[ACP] + CO2 [RHEA:55040]
Other members. Genes: acpP (HNR00_001676, A0A840ZIK6), HNR00_002967 (A0A840ZJU0)
